# Base excision repair - Hydrogenimonas cancrithermarum
KEGG pathway hcj03410
Organism: Hydrogenimonas cancrithermarum (Prokaryotes > Bacteria > Campylobacterota > Hydrogenimonas)
The steps and any description are KEGG's general ones. This genome's genes are matched to them by orthology.
Class: Genetic Information Processing > Replication and repair

## Genes
  nth_1 (HCR_12090): endonuclease III [K10773; EC 3.2.2.-, 4.2.99.18]
  nth_2 (HCR_13260): endonuclease III [K10773; EC 3.2.2.-, 4.2.99.18]
  nth_3 (HCR_20860): endonuclease III [K10773; EC 3.2.2.-, 4.2.99.18]
  HCR_16130: uracil-DNA glycosylase [K03648; EC 3.2.2.27]
  mutY (HCR_20980): A/G-specific adenine glycosylase [K03575; EC 3.2.2.31]
  HCR_01400: uracil-DNA glycosylase [K21929; EC 3.2.2.27]
  xthA1 (HCR_05730): exodeoxyribonuclease III [K01142; EC 3.1.11.2]
  nfo (HCR_15880): putative endonuclease 4 [K01151; EC 3.1.21.2]
  recJ_1 (HCR_12250): single-stranded-DNA-specific exonuclease [K07462; EC 3.1.-.-]
  recJ_2 (HCR_13420): single-stranded-DNA-specific exonuclease [K07462; EC 3.1.-.-]
  ligA (HCR_05610): DNA ligase [K01972; EC 6.5.1.2]
